# Tyrosine metabolism - Bifidobacterium aquikefiricola
KEGG pathway baqk00350
Organism: Bifidobacterium aquikefiricola (Prokaryotes > Bacteria > Actinomycetota > Bifidobacterium)
The steps and any description are KEGG's general ones. This genome's genes are matched to them by orthology.
Only part of this genome's gene assignments is listed here.
Class: Metabolism > Amino acid metabolism

Reactions:
- 3,4-Dihydroxyphenylethyleneglycol <=> 3,4-Dihydroxymandelaldehyde. 3,4-Dihydroxyphenylethyleneglycol + NAD+ <=> 3,4-Dihydroxymandelaldehyde + NADH + H+ (R04880, EC 1.1.1.1). Catalysed by acetaldehyde dehydrogenase / alcohol dehydrogenase: adhE (QN215_07455), adhE (QN215_09875).
